MapMan bin: Solute transport > carrier-mediated transport > VIT family > iron cation transporter (VTL)
Species: Digitaria exilis
Database: MapMan bin assignment (PLAZA 5.0)
Identifier: 24.2.12.3
Parent bin: Solute transport > carrier-mediated transport > VIT family

Genes assigned to this bin (2):
- Dexi8B01G0003380
- Dexi8A01G0003960
